A KEGG organism pathway
Organism: Kingella potus (Prokaryotes > Bacteria > Betaproteobacteria > Kingella)
Genes are placed on KEGG's reference pathway by orthology. The organism may not use every step.

[Reaction sequence 1 (genes listed for only part of it)]
(1) 5-Phospho-alpha-D-ribose 1-diphosphate <=> 1-(5-Phospho-D-ribosyl)-ATP. 1-(5-Phospho-D-ribosyl)-ATP + Diphosphate <=> ATP + 5-Phospho-alpha-D-ribose 1-diphosphate (R01071, EC 2.4.2.17). Catalysed by ATP phosphoribosyltransferase: hisG (LVJ84_01340).
(2) 1-(5-Phospho-D-ribosyl)-ATP => Phosphoribosyl-AMP. 1-(5-Phospho-D-ribosyl)-ATP + H2O <=> Phosphoribosyl-AMP + Diphosphate (R04035, EC 3.6.1.31). Catalysed by phosphoribosyl-ATP pyrophosphohydrolase: LVJ84_03405.
(3) Phosphoribosyl-AMP => 5-(5-Phospho-D-ribosylaminoformimino)-1-(5-phosphoribosyl)-imidazole-4-carboxamide. Phosphoribosyl-AMP + H2O <=> 5-(5-Phospho-D-ribosylaminoformimino)-1-(5-phosphoribosyl)-imidazole-4-carboxamide (R04037, EC 3.5.4.19). Catalysed by phosphoribosyl-AMP cyclohydrolase: hisI (LVJ84_03410).
(4) 5-(5-Phospho-D-ribosylaminoformimino)-1-(5-phosphoribosyl)-imidazole-4-carboxamide => N-(5'-Phospho-D-1'-ribulosylformimino)-5-amino-1-(5''-phospho-D-ribosyl)-4-imidazolecarboxamide. Reaction R04640. No gene is listed for this step.
(5) N-(5'-Phospho-D-1'-ribulosylformimino)-5-amino-1-(5''-phospho-D-ribosyl)-4-imidazolecarboxamide => D-erythro-1-(Imidazol-4-yl)glycerol 3-phosphate. N-(5'-Phospho-D-1'-ribulosylformimino)-5-amino-1-(5''-phospho-D-ribosyl)-4-imidazolecarboxamide + L-Glutamine <=> D-erythro-1-(Imidazol-4-yl)glycerol 3-phosphate + 1-(5'-Phosphoribosyl)-5-amino-4-imidazolecarboxamide + L-Glutamate (R04558, EC 4.3.2.10). Catalysed by imidazole glycerol-phosphate synthase subunit HisF: hisF (LVJ84_07805).
(6) D-erythro-1-(Imidazol-4-yl)glycerol 3-phosphate => 3-(Imidazol-4-yl)-2-oxopropyl phosphate. Reaction R03457. No gene is listed for this step.
(7) 3-(Imidazol-4-yl)-2-oxopropyl phosphate <=> L-Histidinol phosphate. L-Histidinol phosphate + 2-Oxoglutarate <=> 3-(Imidazol-4-yl)-2-oxopropyl phosphate + L-Glutamate (R03243, EC 2.6.1.9). Catalysed by histidinol-phosphate aminotransferase: hisC (LVJ84_08600).
(8) L-Histidinol phosphate => L-Histidinol. Reaction R03013. No gene is listed for this step.
(9) L-Histidinol => L-Histidinal. L-Histidinol + NAD+ <=> L-Histidinal + NADH + H+ (R03012, EC 1.1.1.23). Catalysed by histidinol dehydrogenase: hisD (LVJ84_08210).
(10) L-Histidinal => L-Histidine. L-Histidinal + H2O + NAD+ <=> L-Histidine + NADH + H+ (R01163, EC 1.1.1.23). Catalysed by histidinol dehydrogenase: hisD.

The pathway described above: Histidine metabolism - Kingella potus
KEGG pathway kpot00340
Class: Metabolism > Amino acid metabolism
